Butanoate metabolism in Neobacillus thermocopriae

Class: Lipid metabolism. Proteins placed by automatic annotation (unreviewed entries).

Other members. Genes: G4Z05_05105 (A0A6B3TQA6)
